AGORA2 Helicobacter fennelliae NCTC13102: Propanoate metabolism
Organism: Helicobacter fennelliae NCTC13102
6 reactions and 6 genes.
Reactions are grouped by the subsystem they have in other AGORA2 strains.

reaction | equation | compartment | EC | gene rule | PMID
MCITL2: methylisocitrate lyase | (2S,3R)-3-hydroxybutane-1,2,3-tricarboxylate <=> Pyruvate + Succinate | cytoplasm | 4.1.3.30 | DRZ97_RS00985 | -
ACCOAL: Acetate Coenzyme A Ligase (ADP-Forming) | ATP + Coenzyme A + Propionate => ADP + hydrogenphosphate + Propanoyl-CoA | cytoplasm | 6.2.1.13 | DRZ97_RS00990 and unknown gene | -
MCITS: 2-Methylcitrate Synthase | Water + Oxaloacetate + Propanoyl-CoA => 2-methylcitrate(3-) + Coenzyme A + proton | cytoplasm | 2.3.3.5 | DRZ97_RS00980 | -
MCITD: 2-methylcitrate dehydratase | 2-methylcitrate(3-) => (Z)-but-2-ene-1,2,3-tricarboxylate + Water | cytoplasm | 4.2.1.79 | DRZ97_RS00975 | -
PTA2: Phosphate acetyltransferase | hydrogenphosphate + Propanoyl-CoA => Coenzyme A + Propanoyl phosphate | cytoplasm | 2.3.1.8 | DRZ97_RS01880 | -
PPAKr: Propionate kinase | ADP + Propanoyl phosphate <=> ATP + Propionate | cytoplasm | 2.7.2.1 | DRZ97_RS02885 | -